Pathway: Lysine degradation - Tenacibaculum ovolyticum
KEGG pathway tov00310
Organism: Tenacibaculum ovolyticum (Prokaryotes > Bacteria > Bacteroidota > Tenacibaculum)
Projected from a reference pathway through KEGG orthologs, so not all of it need apply to this organism.
Class: Metabolism > Amino acid metabolism

[Reactions]
- Glutaryl-CoA => Crotonoyl-CoA. Glutaryl-CoA + Electron-transferring flavoprotein <=> Crotonoyl-CoA + Reduced electron-transferring flavoprotein + CO2 (R02488, EC 1.3.8.6). Catalysed by glutaryl-CoA dehydrogenase: PG911_00375.
- Acetoacetyl-CoA => Acetyl-CoA. 2 Acetyl-CoA <=> CoA + Acetoacetyl-CoA (R00238, EC 2.3.1.9). Catalysed by acetyl-CoA C-acetyltransferase: PG911_14345.
- L-Lysine <=> D-Lysine (R00460, EC 5.1.1.10). Catalysed by amino-acid racemase: PG911_07200.
- L-2-Aminoadipate 6-semialdehyde <=> L-2-Aminoadipate (R13037). Catalysed by L-aminoadipate-semialdehyde dehydrogenase: PG911_18855.
- 2-Oxoadipate => (R)-2-Hydroxyglutarate. 2-Oxoadipate + Oxygen <=> (R)-2-Hydroxyglutarate + CO2 (R13011, EC 1.13.11.93). Catalysed by 2-oxoadipate dioxygenase/decarboxylase: PG911_04690.
- [Dihydrolipoyllysine-residue succinyltransferase] S-glutaryldihydrolipoyllysine => Glutaryl-CoA. Glutaryl-CoA + Enzyme N6-(dihydrolipoyl)lysine <=> CoA + [Dihydrolipoyllysine-residue succinyltransferase] S-glutaryldihydrolipoyllysine (R02571, EC 2.3.1.61). Catalysed by 2-oxoglutarate dehydrogenase E2 component (dihydrolipoamide succinyltransferase): PG911_11070, odhB (PG911_01600).
- Enzyme N6-(dihydrolipoyl)lysine => Enzyme N6-(lipoyl)lysine. Enzyme N6-(dihydrolipoyl)lysine + NAD+ <=> Enzyme N6-(lipoyl)lysine + NADH + H+ (R07618, EC 1.8.1.4). Catalysed by dihydrolipoyl dehydrogenase: lpdA (PG911_11885), lpdA (PG911_02750).
- 4-Trimethylammoniobutanal => 4-Trimethylammoniobutanoate. 4-Trimethylammoniobutanal + NAD+ + H2O <=> 4-Trimethylammoniobutanoate + NADH + H+ (R03283, EC 1.2.1.3). Catalysed by aldehyde dehydrogenase (NAD+): PG911_02950.
